Organism: Vagococcus vulneris. Proteins placed by automatic annotation (unreviewed entries).

Sub-pathway: N-formimidoyl-L-glutamate from L-histidine
Step 1 of 3: histidine ammonia-lyase (EC 4.3.1.3). Genes: hutH (CBF37_07810, A0A429ZXB5)
  L-histidine = trans-urocanate + NH4(+) [RHEA:21232]

Pathway: L-histidine degradation into L-glutamate (amino-acid degradation) in Vagococcus vulneris.
